Entner-Doudoroff pathway in Bergeriella denitrificans

Class: Carbohydrate metabolism. Proteins placed by automatic annotation (unreviewed entries).

Member: phosphogluconate dehydratase (EC 4.2.1.12). Genes: ilvD_1 (NCTC10295_00566, A0A378UGC6)
  6-phospho-D-gluconate = 2-dehydro-3-deoxy-6-phospho-D-gluconate + H2O [RHEA:17277]
